Pathway: Aminoacyl-tRNA biosynthesis - Immundisolibacter cernigliae
KEGG pathway gbi00970
Organism: Immundisolibacter cernigliae (Prokaryotes > Bacteria > other Gammaproteobacteria > Immundisolibacter)
Derived from the reference map by orthology, which does not show that the pathway is active here.
Class: Genetic Information Processing > Translation

## Reactions
- L-Tyrosine => L-Tyrosyl-tRNA(Tyr). ATP + L-Tyrosine + tRNA(Tyr) <=> AMP + Diphosphate + L-Tyrosyl-tRNA(Tyr) (R02918, EC 6.1.1.1). Catalysed by tyrosyl-tRNA synthetase: PG2T_07135.
- L-Alanine => L-Alanyl-tRNA. ATP + L-Alanine + tRNA(Ala) <=> AMP + Diphosphate + L-Alanyl-tRNA (R03038, EC 6.1.1.7). Catalysed by alanyl-tRNA synthetase: PG2T_09960.
- L-Arginine => L-Arginyl-tRNA(Arg). ATP + L-Arginine + tRNA(Arg) <=> AMP + Diphosphate + L-Arginyl-tRNA(Arg) (R03646, EC 6.1.1.19). Catalysed by arginyl-tRNA synthetase: argS (PG2T_04035).
- L-Asparaginyl-tRNA(Asn) => L-Aspartyl-tRNA(Asn). L-Asparaginyl-tRNA(Asn) + L-Glutamate + Orthophosphate + ADP <=> L-Aspartyl-tRNA(Asn) + L-Glutamine + ATP + H2O (R04212, EC 6.3.5.6). Catalysed by aspartyl-tRNA(Asn)/glutamyl-tRNA(Gln) amidotransferase subunit A: PG2T_10485; aspartyl-tRNA(Asn)/glutamyl-tRNA(Gln) amidotransferase subunit B: gatB (PG2T_10490); aspartyl-tRNA(Asn)/glutamyl-tRNA(Gln) amidotransferase subunit C: PG2T_10480.
- L-Cysteine => L-Cysteinyl-tRNA(Cys). ATP + L-Cysteine + tRNA(Cys) <=> AMP + Diphosphate + L-Cysteinyl-tRNA(Cys) (R03650, EC 6.1.1.16). Catalysed by cysteinyl-tRNA synthetase: PG2T_08155.
- L-Glutamine => Glutaminyl-tRNA. ATP + L-Glutamine + tRNA(Gln) <=> AMP + Diphosphate + Glutaminyl-tRNA (R03652, EC 6.1.1.18). Catalysed by glutaminyl-tRNA synthetase: PG2T_07830.
- Glutaminyl-tRNA => L-Glutamyl-tRNA(Gln). Glutaminyl-tRNA + L-Glutamate + Orthophosphate + ADP <=> L-Glutamyl-tRNA(Gln) + L-Glutamine + ATP + H2O (R03905, EC 6.3.5.7). Catalysed by aspartyl-tRNA(Asn)/glutamyl-tRNA(Gln) amidotransferase subunit A: PG2T_10485; aspartyl-tRNA(Asn)/glutamyl-tRNA(Gln) amidotransferase subunit B: gatB; aspartyl-tRNA(Asn)/glutamyl-tRNA(Gln) amidotransferase subunit C: PG2T_10480.
- Glycine => Glycyl-tRNA(Gly). ATP + Glycine + tRNA(Gly) <=> AMP + Diphosphate + Glycyl-tRNA(Gly) (R03654, EC 6.1.1.14). Catalysed by glycyl-tRNA synthetase alpha chain: PG2T_10175; glycyl-tRNA synthetase beta chain: PG2T_10170.
- L-Histidine => L-Histidyl-tRNA(His). ATP + L-Histidine + tRNA(His) <=> AMP + Diphosphate + L-Histidyl-tRNA(His) (R03655, EC 6.1.1.21). Catalysed by histidyl-tRNA synthetase: PG2T_14945.
- L-Isoleucine => L-Isoleucyl-tRNA(Ile). ATP + L-Isoleucine + tRNA(Ile) <=> AMP + Diphosphate + L-Isoleucyl-tRNA(Ile) (R03656, EC 6.1.1.5). Catalysed by isoleucyl-tRNA synthetase: ileS (PG2T_10925).
- L-Leucine => L-Leucyl-tRNA. ATP + L-Leucine + tRNA(Leu) <=> AMP + Diphosphate + L-Leucyl-tRNA (R03657, EC 6.1.1.4). Catalysed by leucyl-tRNA synthetase: leuS (PG2T_02520).
- L-Lysine => L-Lysyl-tRNA. ATP + L-Lysine + tRNA(Lys) <=> AMP + Diphosphate + L-Lysyl-tRNA (R03658, EC 6.1.1.6). Catalysed by lysyl-tRNA synthetase, class II: PG2T_12630.
- L-Methionine => L-Methionyl-tRNA. ATP + L-Methionine + tRNA(Met) <=> AMP + Diphosphate + L-Methionyl-tRNA (R03659, EC 6.1.1.10). Catalysed by methionyl-tRNA synthetase: metG (PG2T_09750).
- L-Methionyl-tRNA + 10-Formyltetrahydrofolate <=> Tetrahydrofolate + N-Formylmethionyl-tRNA (R03940, EC 2.1.2.9). Catalysed by methionyl-tRNA formyltransferase: PG2T_09385.
- L-Phenylalanine => L-Phenylalanyl-tRNA(Phe). ATP + L-Phenylalanine + tRNA(Phe) <=> AMP + Diphosphate + L-Phenylalanyl-tRNA(Phe) (R03660, EC 6.1.1.20). Catalysed by phenylalanyl-tRNA synthetase alpha chain: PG2T_07265; phenylalanyl-tRNA synthetase beta chain: PG2T_07270.
- L-Proline => L-Prolyl-tRNA(Pro). ATP + L-Proline + tRNA(Pro) <=> AMP + Diphosphate + L-Prolyl-tRNA(Pro) (R03661, EC 6.1.1.15). Catalysed by prolyl-tRNA synthetase: PG2T_11210.
- L-Serine => L-Seryl-tRNA(Ser). ATP + L-Serine + tRNA(Ser) <=> AMP + Diphosphate + L-Seryl-tRNA(Ser) (R03662, EC 6.1.1.11). Catalysed by seryl-tRNA synthetase: PG2T_01600.
- L-Threonine => L-Threonyl-tRNA(Thr). ATP + L-Threonine + tRNA(Thr) <=> AMP + Diphosphate + L-Threonyl-tRNA(Thr) (R03663, EC 6.1.1.3). Catalysed by threonyl-tRNA synthetase: PG2T_07245.
- L-Tryptophan => L-Tryptophanyl-tRNA(Trp). ATP + L-Tryptophan + tRNA(Trp) <=> AMP + Diphosphate + L-Tryptophanyl-tRNA(Trp) (R03664, EC 6.1.1.2). Catalysed by tryptophanyl-tRNA synthetase: PG2T_05485.
- L-Valine => L-Valyl-tRNA(Val). ATP + L-Valine + tRNA(Val) <=> AMP + Diphosphate + L-Valyl-tRNA(Val) (R03665, EC 6.1.1.9). Catalysed by valyl-tRNA synthetase: PG2T_02270.
- L-Aspartate => L-Aspartyl-tRNA(Asp). tRNA(Asp) + L-Aspartate + ATP <=> L-Aspartyl-tRNA(Asp) + Diphosphate + AMP (R05577, EC 6.1.1.12). Catalysed by aspartyl-tRNA synthetase: PG2T_11420.
- L-Glutamate => L-Glutamyl-tRNA(Glu). tRNA(Glu) + L-Glutamate + ATP <=> L-Glutamyl-tRNA(Glu) + Diphosphate + AMP (R05578, EC 6.1.1.17). Catalysed by glutamyl-tRNA synthetase: PG2T_01320.
- L-Serine => L-Seryl-tRNA(Sec). ATP + L-Serine + tRNA(Sec) <=> AMP + Diphosphate + L-Seryl-tRNA(Sec) (R08218, EC 6.1.1.11). Catalysed by seryl-tRNA synthetase: PG2T_01600.

## Other genes on the map
- PG2T_01325: tRNA-Ala [K14218]
- PG2T_05220: tRNA-Ala [K14218]
- PG2T_07150: tRNA-Ala [K14218]
- PG2T_01450: tRNA-Arg [K14219]
- PG2T_07680: tRNA-Arg [K14219]
- PG2T_09980: tRNA-Arg [K14219]
- PG2T_14915: tRNA-Arg [K14219]
- PG2T_03760: tRNA-Asn [K14220]
- PG2T_08235: tRNA-Asp [K14221]
- PG2T_03850: tRNA-Cys [K14222]
- PG2T_07105: tRNA-Gln [K14223]
- PG2T_07185: tRNA-Gln [K14223]
- PG2T_01330: tRNA-Glu [K14224]
- PG2T_09530: tRNA-Glu [K14224]
- PG2T_03855: tRNA-Gly [K14225]
- PG2T_11600: tRNA-Gly [K14225]
- PG2T_11610: tRNA-Gly [K14225]
- PG2T_14910: tRNA-His [K14226]
- PG2T_07145: tRNA-Ile [K14227]
- PG2T_03320: tRNA-Leu [K14228]
- PG2T_07600: tRNA-Leu [K14228]
- PG2T_08195: tRNA-Leu [K14228]
- PG2T_08200: tRNA-Leu [K14228]
- PG2T_13480: tRNA-Leu [K14228]
- PG2T_11485: tRNA-Lys [K14229]
- PG2T_14905: tRNA-Lys [K14229]
- PG2T_03245: tRNA-Met [K14230]
- PG2T_08560: tRNA-Met [K14230]
- PG2T_10780: tRNA-Met [K14230]
- PG2T_10840: tRNA-Phe [K14231]
- PG2T_07285: tRNA-Pro [K14232]
- PG2T_10875: tRNA-Pro [K14232]
- PG2T_14920: tRNA-Pro [K14232]
- PG2T_00460: tRNA-Ser [K14233]
- PG2T_05510: tRNA-Ser [K14233]
- PG2T_09975: tRNA-Ser [K14233]
- PG2T_15180: tRNA-Ser [K14233]
- PG2T_11615: tRNA-Thr [K14234]
- PG2T_11825: tRNA-Thr [K14234]
- PG2T_13220: tRNA-Thr [K14234]
- PG2T_11625: tRNA-Trp [K14235]
- PG2T_11605: tRNA-Tyr [K14236]
- PG2T_01315: tRNA-Val [K14237]
- PG2T_04890: tRNA-Val [K14237]
- PG2T_08230: tRNA-Val [K14237]
